Pathway: Porphyrin metabolism - Chryseobacterium gambrini
KEGG pathway cgam00860
Organism: Chryseobacterium gambrini (Prokaryotes > Bacteria > Bacteroidota > Chryseobacterium)
Derived from the reference map by orthology, which does not show that the pathway is active here.
Only part of this genome's gene assignments is listed here.
Class: Metabolism > Metabolism of cofactors and vitamins

Porphyrins are a group of chemical compounds with the backbone ring structure consisting of four linked pyrrole units. Metal complexes of porphyrins, as well as those of corrinoids with the one-carbon shorter ring structure, play important biological roles. They include iron-containing heme, magnesium-containing chlorophyll, nickel-containing coenzyme F430 and cobalt-containing cobamide (such as vitamin B12 coenzyme) as shown in this map.

Heme biosynthesis, plants and bacteria, glutamate => heme (module M00121, partly present):
1) L-Glutamate => L-Glutamyl-tRNA(Glu). tRNA(Glu) + L-Glutamate + ATP <=> L-Glutamyl-tRNA(Glu) + Diphosphate + AMP (R05578, EC 6.1.1.17). Catalysed by glutamyl-tRNA synthetase: gltX (PFY09_10685).
2) L-Glutamyl-tRNA(Glu) => (S)-4-Amino-5-oxopentanoate. L-Glutamyl-tRNA(Glu) + NADPH + H+ <=> (S)-4-Amino-5-oxopentanoate + tRNA(Glu) + NADP+ (R04109, EC 1.2.1.70). Catalysed by glutamyl-tRNA reductase: hemA (PFY09_13940).
3) (S)-4-Amino-5-oxopentanoate => 5-Aminolevulinate. 5-Aminolevulinate <=> (S)-4-Amino-5-oxopentanoate (R02272, EC 5.4.3.8). Catalysed by glutamate-1-semialdehyde 2,1-aminomutase: hemL (PFY09_06935).
4) 5-Aminolevulinate => Porphobilinogen. 2 5-Aminolevulinate <=> Porphobilinogen + 2 H2O (R00036, EC 4.2.1.24). Catalysed by porphobilinogen synthase: hemB (PFY09_07590).
5) Porphobilinogen => Hydroxymethylbilane. 4 Porphobilinogen + H2O <=> Hydroxymethylbilane + 4 Ammonia (R00084, EC 2.5.1.61). Catalysed by hydroxymethylbilane synthase: hemC (PFY09_13935).
6) Hydroxymethylbilane => Uroporphyrinogen III. Hydroxymethylbilane <=> Uroporphyrinogen III + H2O (R03165, EC 4.2.1.75). Catalysed by uroporphyrinogen-III synthase: PFY09_14245.
7) Uroporphyrinogen III => Coproporphyrinogen III. Uroporphyrinogen III <=> Coproporphyrinogen III + 4 CO2 (R03197, EC 4.1.1.37). Catalysed by uroporphyrinogen decarboxylase: hemE (PFY09_13915).
8) Coproporphyrinogen III => Protoporphyrinogen IX. Coproporphyrinogen III + 2 S-Adenosyl-L-methionine <=> Protoporphyrinogen IX + 2 CO2 + 2 L-Methionine + 2 5'-Deoxyadenosine (R06895, EC 1.3.98.3). Catalysed by oxygen-independent coproporphyrinogen III oxidase: hemN (PFY09_00375).
9) Protoporphyrinogen IX => Protoporphyrin. Reaction R03222 or R09489 or R12605.
10) Protoporphyrin => Heme. Protoporphyrin + Fe2+ <=> Heme + 2 H+ (R00310, EC 4.98.1.1). Catalysed by protoporphyrin/coproporphyrin ferrochelatase: hemH (PFY09_08795).

Further reactions:
- Coproporphyrin III => Fe-coproporphyrin III. Fe-coproporphyrin III + 2 H+ <=> Coproporphyrin III + Fe2+ (R11329, EC 4.99.1.9). Catalysed by protoporphyrin/coproporphyrin ferrochelatase: hemH.
- Uroporphyrinogen I => Coproporphyrinogen I. Uroporphyrinogen I <=> Coproporphyrinogen I + 4 CO2 (R04972, EC 4.1.1.37). Catalysed by uroporphyrinogen decarboxylase: hemE.
